Purine nucleoside salvage in Methylobacterium radiodurans

Class: Purine metabolism. Proteins placed by automatic annotation (unreviewed entries).

Other members. Genes: DK427_01165 (A0A2U8VM96)
